Polypeptide chain elongation in Mesoplasma tabanidae

Class: Protein biosynthesis. Proteins placed by automatic annotation (unreviewed entries).

Other members. Genes: efp (MTABA_v1c04590, A0A2K8P4I7)
